ephb2a
Organism: Danio rerio

Receptors in cell-cell communication lists:
efna1b: listed by ConnectomeDB2025; inferred from the human pair; PMID 22568954
efna2a: listed by ConnectomeDB2025; inferred from the human pair; PMID 22568954
efna3b: listed by ConnectomeDB2025; inferred from the human pair; PMID 22568954
efna4: listed by ConnectomeDB2025; inferred from the human pair; PMID 22568954
efna5b (Ephrin-A5b): listed by ConnectomeDB2025; inferred from the human pair; PMID 22568954
efnb1: listed by ConnectomeDB2025; inferred from the human pair; PMID 22568954
efnb2a (Ephrin-B2a): listed by ConnectomeDB2025; inferred from the human pair; PMID 22568954
efnb3b: listed by ConnectomeDB2025; inferred from the human pair; PMID 20410461, 22568954
ephb2a: listed by ConnectomeDB2025; inferred from the human pair; PMID 28747399